Organism: Aquilegia coerulea
Source: AcoeruleaCyc enzyme list, placed on PMN pathways by enzyme name (computationally predicted pathway/genome database)

Reaction steps:
1. H+ + H2O + cytidine => uridine + ammonium (EC 3.5.4.5)
   enzyme: cytidine deaminase, encoded by Aqcoe7G129100
2. uridine + H2O => D-ribofuranose + uracil (EC 3.2.2.3)
   enzyme: uridine nucleosidase, encoded by Aqcoe1G449800
3. 5-phospho-α-D-ribose 1-diphosphate + uracil => diphosphate + UMP (EC 2.4.2.9)
   enzyme: uracil phosphoribosyltransferase, encoded by Aqcoe2G232500, Aqcoe5G395100, Aqcoe7G013000, Aqcoe1G377300
4. uridine + ATP => H+ + UMP + ADP (EC 2.7.1.48)
   enzyme: uridine kinase, encoded by Aqcoe2G360100, Aqcoe5G395100, Aqcoe3G384800, Aqcoe3G074900, Aqcoe3G014500, Aqcoe7G013000, Aqcoe1G377300
   follows step 1
5. cytidine + ATP => CMP + ADP + H+ (EC 2.7.1.48, 2.7.1.213)
   no enzyme is linked to this step in the database
6. ATP + UMP => ADP + UDP (EC 2.7.4.22, 2.7.4.14)
   enzyme: UMP kinase, encoded by Aqcoe6G240400, Aqcoe2G185000, Aqcoe0008s0001, Aqcoe6G041500, Aqcoe3G252000, Aqcoe7G075500, Aqcoe1G113800
7. ATP + UDP => ADP + UTP (EC 2.7.4.6)
   no enzyme is linked to this step in the database
8. ATP + UTP + L-glutamine + H2O => 2 H+ + ADP + phosphate + CTP + L-glutamate (EC 6.3.4.2)
   enzyme: CTP synthetase, encoded by Aqcoe2G279700, Aqcoe1G155900
9. ATP + CMP <=> ADP + CDP (EC 2.7.4.14, 2.7.4.25)
   enzyme: CMP kinase, encoded by Aqcoe6G240400, Aqcoe0008s0001, Aqcoe3G252000, Aqcoe7G075500
10. ATP + CDP => ADP + CTP (EC 2.7.4.6)
   no enzyme is linked to this step in the database

Genes (19): Aqcoe7G129100, Aqcoe1G449800, Aqcoe2G232500, Aqcoe5G395100, Aqcoe7G013000, Aqcoe1G377300, Aqcoe2G360100, Aqcoe3G384800, Aqcoe3G074900, Aqcoe3G014500, Aqcoe6G240400, Aqcoe2G185000, Aqcoe0008s0001, Aqcoe6G041500, Aqcoe3G252000, Aqcoe7G075500, Aqcoe1G113800, Aqcoe2G279700, Aqcoe1G155900

The pathway described above is: superpathway of pyrimidine ribonucleosides salvage

Identifier: PWY-7196
Pathway class: Pyrimidine Nucleotide Salvage
Sub-pathways: CMP phosphorylation; UTP and CTP de novo biosynthesis; pyrimidine nucleobases salvage I; pyrimidine ribonucleosides salvage I; pyrimidine ribonucleosides salvage II
Linked pathways: cytidine -> transport
Evidence in the reference record: computational

Summary (from the reference record of this pathway):
General Background The essential ribonucleoside triphosphates (UTP and CTP) can be synthesized either de novo (see superpathway of pyrimidine ribonucleotides de novo biosynthesis) or by utilizing free pyrimidine bases (uracil and cytosine) or their nucleosides (uridine and cytidine) by importing them from the environment. Both free bases and nucleosides can be imported into the cell by specialized transporters [PMID 8982282, 22616996, 22857534]. On the other hand, nucleotides (which are phosphorylated) can not be imported due to their negative charge, and thus can not be salvaged from the environment. Salvage is very important for many types of organisms and cells. Studies with the plant Arabidopsis thaliana showed that uracil salvage is necessary for early development [PMID 19563437] and that uridine salvage plays a crucial role in photoassimilate allocation and partioning [PMID 21828290]. The inability to salvage uracil caused a light-dependent dramatic pale-green to albino phenotype, dwarfism and the inability to produce viable progeny in loss-of-function mutants [PMID 19563437]. In mammals it is generally accepted that only the liver and kidney maintain de novo pyrimidine and purine synthesis, and supply other tissues and organs, including the brain, with pyrimidine nucleosides (mainly uridine) and purine nucleosides and bases for nucleotide synthesis [PMID 11782482, 15772079, 16769123]. Any of the pyrimidine bases and pyrimidine nucleosides can in theory serve as a total source of pyrimidine for ribonucleoside triphosphates biosynthesis (and subsequently for deoxyribonucleoside triphosphates synthesis). It is well documented that yeast prefer to salvage nucleobases, while animals prefer the salvage of nucleosides. About This Pathway This superpathway combines multiple routes in which some organisms (including bacteria, yeast and plants) can salvage the pyrimidine ribonucleosides cytidine and uridine and convert them to the ribonucleotide UMP, which can serve as a precursor for the synthesis of all other pyrimidine nucleotides. Since most of the salvage enzymes have higher activity with uridine, most of the available cytidine is coverted to uridine by cytidine deaminase, EC 3.5.4.5, cytidine deaminase. Uridine is then converted to UMP in one of two routes. In the first route, this transformation is achieved in a single step by the enzyme uridine kinase (EC 2.7.1.48). In most organisms this enzyme is also active with cytidine, and thus can form CMP as well (although this has not been shown yet for the plant enzymes). In the second route, uridine is first hydrolyzed to the nucleobase uracil by uridine nucleosidase (EC 3.2.2.3), and the nucleobase is phosphoribosylated to UMP by the enzyme uracil phosphoribosyltransferase (EC 2.4.2.9). Mammals have not been included in this superpathway, since they do not have the enzyme uridine nucleosidase and thus can not convert uridine to uracil. They do utilize a nucleoside kinase-based pathway (see pyrimidine nucleobases salvage I).
